A KEGG organism pathway
Organism: Halomonas qinghailakensis (Prokaryotes > Bacteria > other Gammaproteobacteria > Halomonas)
The steps and any description are KEGG's general ones. This genome's genes are matched to them by orthology.
Only part of this genome's gene assignments is listed here.

Reactions:
* 2-Fluorobenzoate => 2-Fluorocyclohexadiene-cis,cis-1,2-diol-1-carboxylate. 2-Fluorobenzoate + NADH + H+ + Oxygen <=> 2-Fluorocyclohexadiene-cis,cis-1,2-diol-1-carboxylate + NAD+ (R08100, EC 1.14.12.10). Catalysed by benzoate/toluate 1,2-dioxygenase subunit beta: benB (M0220_10065).
* 2-Fluorobenzoate => 6-Fluorocyclohexadiene-cis,cis-1,2-diol-1-carboxylate. 2-Fluorobenzoate + NADH + H+ + Oxygen <=> 6-Fluorocyclohexadiene-cis,cis-1,2-diol-1-carboxylate + NAD+ (R08101, EC 1.14.12.10). Catalysed by benzoate/toluate 1,2-dioxygenase subunit beta: benB.
* 3-Fluorocatechol => 2-Fluoro-cis,cis-muconate. 3-Fluorocatechol + Oxygen <=> 2-Fluoro-cis,cis-muconate (R08114, EC 1.13.11.1). Catalysed by catechol 1,2-dioxygenase: catA (M0220_10055).
* 4-Fluorocatechol => 3-Fluoro-cis,cis-muconate. 4-Fluorocatechol + Oxygen <=> 3-Fluoro-cis,cis-muconate (R08115, EC 1.13.11.1). Catalysed by catechol 1,2-dioxygenase: catA.
* 3-Fluorobenzoate => 3-Fluorocyclohexadiene-cis,cis-1,2-diol-1-carboxylate. 3-Fluorobenzoate + NADH + Oxygen + H+ <=> 3-Fluorocyclohexadiene-cis,cis-1,2-diol-1-carboxylate + NAD+ (R08108, EC 1.14.12.10). Catalysed by benzoate/toluate 1,2-dioxygenase subunit beta: benB.
* 3-Fluorobenzoate => 5-Fluorocyclohexadiene-cis,cis-1,2-diol-1-carboxylate. 3-Fluorobenzoate + NADH + H+ + Oxygen <=> 5-Fluorocyclohexadiene-cis,cis-1,2-diol-1-carboxylate + NAD+ (R08109, EC 1.14.12.10). Catalysed by benzoate/toluate 1,2-dioxygenase subunit beta: benB.
* 4-Fluorobenzoate => 4-Fluorocyclohexadiene-cis,cis-1,2-diol-1-carboxylate. 4-Fluorobenzoate + NADH + H+ + Oxygen <=> 4-Fluorocyclohexadiene-cis,cis-1,2-diol-1-carboxylate + NAD+ (R08110, EC 1.14.12.10). Catalysed by benzoate/toluate 1,2-dioxygenase subunit beta: benB.

The pathway described above: Fluorobenzoate degradation - Halomonas qinghailakensis
KEGG pathway hqn00364
Class: Metabolism > Xenobiotics biodegradation and metabolism
